Canavanine biosynthesis

Organism: Capsicum annuum
Source: Plant Reactome R-CAN-1119444; GO: amino acid biosynthetic process (GO:0008652)

Inferred computationally, by protein orthology, from the curated rice pathway; names of forms and residue numbers follow that pathway's proteins.

Part of: Amino acid biosynthesis

Steps in order:

(1) L-canaline+carbamoyl-phosphate->O-ureidohomoserine+phosphate
Inputs: L-canaline + CAP
Outputs: O-ureidohomoserine + Pi
Compartment: cytosol
Catalysed by: Ornithine carbamoyltransferase, ornithine carbamoyltransferase activity (EC 2.1.3.3)
Where:
  CAP = carbamoyl phosphate(2-)
  Ornithine carbamoyltransferase = any of T459_00234, Homologues of ornithine carbamoyltransferase (LOC_OS02G47590)
  Homologues of ornithine carbamoyltransferase (LOC_OS02G47590) = any of T459_30989, T459_16731
Next: step 2

(2) O-ureidohomoserine+L-aspartate+ATP->canavaninosuccinate+AMP+diphosphate
Inputs: O-ureidohomoserine + L-Asp + ATP
Outputs: canavaninosuccinate + AMP + PPi
Compartment: cytosol
Catalysed by: LOC107848022, argininosuccinate synthase activity (EC 6.3.4.5)
Where:
  L-Asp = L-aspartate(1-)

Members (4): LOC107848022, T459_00234, T459_16731, T459_30989